# Cobalamin transport and metabolism - Folsomia candida
KEGG pathway fcd04980
Organism: Folsomia candida (Eukaryotes > Animals > other Arthropods > Springtails)
Derived from the reference map by orthology, which does not show that the pathway is active here.
Class: Organismal Systems > Digestive system

## Interactions and regulation (reference wiring, genes placed by orthology)
- Key: -> activation, -| inhibition, => induced expression, =| repressed expression, --- binding, -+- dissociation, ..> indirect effect, -/- lost interaction, ... state change.
- 110859917 [ZNF143_76] --- Hcf/110857620 [HCFC1]
- Hcf/110857620 [HCFC1] => 110861518 [MMACHC]
- 110851289 [MMAB] -> Cob(II)alamin (binding/association)
- Cobamide coenzyme -> 110845952 [MUT]
- Cobamide coenzyme --- 110856784 [MMAA]
- 110856784 [MMAA] --- 110845952 [MUT]
- Hydroxocobalamin/Cyanocobalamin/Methylcobalamin -> 110861518 [MMACHC] (binding/association)
- Cob(II)alamin --- 110845790 [MMADHC]
- Cob(II)alamin -> 110845790 [MMADHC] (binding/association)
- 110845790 [MMADHC] ... Cob(II)alamin
- [Methionine synthase]-cob(II)alamin -> 110845930 [MTRR] (binding/association)

## Genes
- 110852023: methionine synthase-like [K00548; EC 2.1.1.13]
- 110845930: methionine synthase reductase-like [K00597; EC 1.16.1.8]
- 110851289: cob(I)yrinic acid a,c-diamide adenosyltransferase, mitochondrial-like [K00798; EC 2.5.1.17]
- 110845952: methylmalonyl-CoA mutase, mitochondrial-like [K01847; EC 5.4.99.2]
- 110851283: ATP-binding cassette sub-family D member 4-like isoform X1 [K05678; EC 7.6.2.8]
- 110856784: GTPase [K07588; EC 3.6.5.-]
- 110856739: peroxiredoxin 1-like [K13279; EC 1.11.1.24]
- 110861518: methylmalonic aciduria and homocystinuria type C protein homolog [K14618; EC 1.16.1.6, 2.5.1.151]
- 110857620: host cell factor 2-like isoform X1 [K14966]
- Hcf (110858076): host cell factor-like isoform X1 [K14966]
- 110859917: zinc finger protein 143/76 [K20828]
- 110845790: cobalamin trafficking protein CblD [K26006]
